Organism: Zea mays
Source: MapMan bin assignment (PLAZA 5.0)

HECT-type (13):
- LOC103650429 (E3 ubiquitin-protein ligase UPL1)
- LOC100501539 (E3 ubiquitin-protein ligase UPL5)
- LOC100384278 (E3 ubiquitin-protein ligase UPL1)
- LOC103656056 (E3 ubiquitin-protein ligase UPL3)
- LOC103625986 (E3 ubiquitin-protein ligase UPL7)
- LOC103641081 (E3 ubiquitin-protein ligase UPL6)
- Zm00001eb265140
- LOC100304346 (E3 ubiquitin-protein ligase UPL1)
- LOC100502346 (E3 ubiquitin-protein ligase UPL6)
- LOC103646651 (E3 ubiquitin-protein ligase UPL3)
- LOC103635779 (E3 ubiquitin-protein ligase UPL4)
- LOC103626504 (uncharacterized LOC103626504)
- Zm00001eb265580

U-Box (51):
LOC100191442, LOC100191487, LOC100193248, LOC100273438, LOC100273449, LOC100274458, LOC100279362, LOC100279391, LOC100280112, LOC100280896, LOC100281075, LOC100281122, LOC100281409, LOC100281455, LOC100281470, LOC100281502, LOC100281562, LOC100281673, LOC100282870, LOC100284415, LOC100286029, LOC100304296, LOC100381946, LOC100382963, LOC100383455,
LOC100383857, LOC100383936, LOC100501378, LOC100502260, LOC100502487, LOC103627250, LOC103630485, LOC103633134, LOC103636544, LOC103637786, LOC103637803, LOC103638392, LOC103640871, LOC103641784, LOC103644871, LOC103646011, LOC103650422, LOC103650877, LOC103650913, LOC103650967, LOC103651059, LOC103653150, LOC103653432, LOC103654019, LOC103654776,
LOC103655466

RING-domain (254):
ATL22, LOC100126941, LOC100170241, LOC100170242, LOC100170243, LOC100170244, LOC100170245, LOC100191157, LOC100191292, LOC100191396, LOC100191406, LOC100191485, LOC100191553, LOC100191616, LOC100191719, LOC100191865, LOC100192054, LOC100192058, LOC100192071, LOC100192681, LOC100192737, LOC100192741, LOC100192826, LOC100192844, LOC100192846,
LOC100193125, LOC100193166, LOC100193211, LOC100193216, LOC100193231, LOC100193371, LOC100193667, LOC100193856, LOC100194121, LOC100194187, LOC100194220, LOC100194240, LOC100194362, LOC100216604, LOC100216907, LOC100216999, LOC100217100, LOC100217218, LOC100217249, LOC100217255, LOC100272434, LOC100272564, LOC100272794, LOC100272915, LOC100273075,
LOC100273652, LOC100273800, LOC100273809, LOC100274267, LOC100274494, LOC100274527, LOC100274562, LOC100274688, LOC100274803, LOC100275385, LOC100276421, LOC100276679, LOC100277474, LOC100277549, LOC100278886, LOC100279034, LOC100279188, LOC100279324, LOC100279328, LOC100279516, LOC100279741, LOC100279782, LOC100279788, LOC100279906, LOC100280330,
LOC100280415, LOC100280560, LOC100280561, LOC100280669, LOC100280750, LOC100280826, LOC100280854, LOC100280861, LOC100280990, LOC100281056, LOC100281133, LOC100281150, LOC100281187, LOC100281234, LOC100281301, LOC100281338, LOC100281500, LOC100281593, LOC100281612, LOC100281635, LOC100281720, LOC100281740, LOC100281917, LOC100281993, LOC100282035,
LOC100282229, LOC100282389, LOC100282425, LOC100282498, LOC100282596, LOC100282675, LOC100282914, LOC100282919, LOC100282936, LOC100283118, LOC100283384, LOC100283413, LOC100283429, LOC100283571, LOC100283629, LOC100283712, LOC100283719, LOC100283782, LOC100284144, LOC100284185, LOC100284205, LOC100284381, LOC100284483, LOC100284488, LOC100284524,
LOC100284836, LOC100284889, LOC100284937, LOC100285033, LOC100285090, LOC100285097, LOC100285415, LOC100285571, LOC100285689, LOC100285712, LOC100285755, LOC100285907, LOC100285970, LOC100286180, LOC100286280, LOC100286356, LOC100286373, LOC100304207, LOC100304255, LOC100304262, LOC100381407, LOC100381535, LOC100381884, LOC100382173, LOC100382345,
LOC100383211, LOC100383284, LOC100383341, LOC100383370, LOC100383634, LOC100384053, LOC100384078, LOC100501573, LOC100501644, LOC100502486, LOC101027191, LOC103625820, LOC103626372, LOC103626393, LOC103626898, LOC103626988, LOC103627234, LOC103627315, LOC103627577, LOC103627714, LOC103627767, LOC103628699, LOC103629547, LOC103629598, LOC103629913,
LOC103630329, LOC103630690, LOC103630734, LOC103631276, LOC103631726, LOC103631781, LOC103632881, LOC103632908, LOC103633130, LOC103633177, LOC103633202, LOC103633744, LOC103635071, LOC103635082, LOC103635788, LOC103637047, LOC103637601, LOC103637698, LOC103637965, LOC103638148, LOC103638198, LOC103638836, LOC103638844, LOC103639315, LOC103639995,
LOC103640000, LOC103640533, LOC103640726, LOC103641501, LOC103641925, LOC103641943, LOC103642202, LOC103642333, LOC103645245, LOC103646378, LOC103647191, LOC103647287, LOC103647645, LOC103647901, LOC103649729, LOC103650460, LOC103653528, LOC103653664, LOC103653907, LOC103654076, LOC103654086, LOC103654184, LOC103654657, LOC107275242, LOC107305680,
LOC107326008, LOC107403155, LOC107521953, LOC107546767, LOC109939520, LOC109941568, LOC109945325, LOC113687189, LOC118473323, LOC118473512, Zm00001eb073620, Zm00001eb102870, Zm00001eb120050, Zm00001eb166380, Zm00001eb204430, Zm00001eb248510, Zm00001eb250410, Zm00001eb285770, Zm00001eb297810, Zm00001eb313170, Zm00001eb327570, Zm00001eb331730, Zm00001eb341190, Zm00001eb358280, Zm00001eb360710,
Zm00001eb371270, Zm00001eb371600, Zm00001eb383460, Zm00001eb423760

RBR-type (20):
Zm00001eb383420, LOC103648421, Zm00001eb165360, LOC100381983, LOC100273409, LOC103627581, LOC103653331, LOC100279995, LOC103633066, LOC103639406, LOC103645186, LOC100383448, LOC103654420, LOC100280727, LOC100281540, Zm00001eb309470, LOC100194163, LOC103648198, LOC100191809, LOC103633431

MapMan bin: Protein homeostasis > ubiquitin-proteasome system > ubiquitin-fold protein conjugation > ubiquitin conjugation (ubiquitylation) > ubiquitin-ligase E3 activities
Identifier: 19.2.2.1.4
Parent bin: Protein homeostasis > ubiquitin-proteasome system > ubiquitin-fold protein conjugation > ubiquitin conjugation (ubiquitylation)
Child terms with annotated genes: Protein homeostasis > ubiquitin-proteasome system > ubiquitin-fold protein conjugation > ubiquitin conjugation (ubiquitylation) > ubiquitin-ligase E3 activities > HECT-type E3 ligase activities (13); Protein homeostasis > ubiquitin-proteasome system > ubiquitin-fold protein conjugation > ubiquitin conjugation (ubiquitylation) > ubiquitin-ligase E3 activities > U-Box E3 ligase activities (51); Protein homeostasis > ubiquitin-proteasome system > ubiquitin-fold protein conjugation > ubiquitin conjugation (ubiquitylation) > ubiquitin-ligase E3 activities > RING-domain E3 ligase activities (254); Protein homeostasis > ubiquitin-proteasome system > ubiquitin-fold protein conjugation > ubiquitin conjugation (ubiquitylation) > ubiquitin-ligase E3 activities > RBR-type E3 ligase activities (20)
